Organism: Helicobacter aurati. Proteins placed by automatic annotation (unreviewed entries).

Sub-pathway: ADP-L-glycero-beta-D-manno-heptose from D-glycero-beta-D-manno-heptose 7-phosphate
Step 3 of 4: D-glycero-beta-D-manno-heptose 1-phosphate adenylyltransferase (EC 2.7.7.70); D-glycero-beta-D-manno-heptose-7-phosphate kinase (EC 2.7.1.167). Genes: hldE (CQA66_03315, A0A3D8J6B2)
  D-glycero-beta-D-manno-heptose 1-phosphate + ATP + H(+) = ADP-D-glycero-beta-D-manno-heptose + diphosphate [RHEA:27465]
  D-glycero-beta-D-manno-heptose 7-phosphate + ATP = D-glycero-beta-D-manno-heptose 1,7-bisphosphate + ADP + H(+) [RHEA:27473]

Pathway: ADP-L-glycero-beta-D-manno-heptose biosynthesis (nucleotide-sugar biosynthesis) in Helicobacter aurati.
